MapMan bin: Cell wall organisation > cutin and suberin > export > cuticular lipid transfer accessory factor (LTPG)
Species: Aquilegia oxysepala
Database: MapMan bin assignment (PLAZA 5.0)
Identifier: 21.9.4.4
Parent bin: Cell wall organisation > cutin and suberin > export

Genes assigned to this bin (1):
- Aqoxy3G01556
